One subsystem of EMBL GEMs Acetobacter persici TMW2 1084, a genome-scale metabolic model of Acetobacter persici TMW2 1084: 5 reactions and 8 genes.
The model file names no subsystems; reactions are grouped by the subsystem or pathway that their identifiers have in BiGG, VMH, KEGG or MetaCyc, so a group may be only a fragment of its pathway.

1. Alanine racemase, EC 5.1.1.1
   L-Alanine <=> D-Alanine  (cytosol)
   Genes: WP_077930637.1 or WP_077931663.1

2. D-Amino acid dehydrogenase, EC 1.4.99.1
   D-Alanine + FAD + H2O => FADH2 + Ammonium + Pyruvate  (cytosol)
   Genes: WP_077930636.1

3. L-alanine transaminase, EC 2.6.1.2
   2-Oxoglutarate + L-Alanine <=> L-Glutamate + Pyruvate  (cytosol)
   Genes: WP_077930713.1 or JK199_RS01280

4. Aspartate transaminase, EC 2.6.1.1
   2-Oxoglutarate + L-Aspartate <=> L-Glutamate + Oxaloacetate  (cytosol)
   Genes: WP_077930325.1 or WP_077931261.1

5. Asparagine synthase (glutamine-hydrolysing), EC 6.3.5.4
   L-Aspartate + ATP + L-Glutamine + H2O => AMP + L-Asparagine + L-Glutamate + H+ + Diphosphate  (cytosol)
   Genes: WP_077931400.1

Genes: WP_077930637.1, WP_077931663.1, WP_077930713.1, JK199_RS01280, WP_077931400.1, WP_077930325.1, WP_077931261.1, WP_077930636.1

Subsystem: Alanine and Aspartate Metabolism